MapMan bin: Cytoskeleton > microfilament network > myosin microfilament-based motor protein activities > class VIII myosin
Species: Arabidopsis thaliana
Database: MapMan bin assignment (Mercator4 X4, Ensembl Plants 39)
Identifier: 20.2.4.2
Parent bin: Cytoskeleton > microfilament network > myosin microfilament-based motor protein activities

Genes assigned to this bin (4):
- VIIIB (P-loop containing nucleoside triphosphate hydrolases superfamily protein)
- ATM1 (myosin 1)
- ATM2 (myosin 2)
- VIIIA (P-loop containing nucleoside triphosphate hydrolases superfamily protein)
